# Lipid metabolism > lipid degradation > fatty acid degradation > auxiliary degradation activities

Organism: Carica papaya
Source: MapMan bin assignment (PLAZA 5.0)

Lipid metabolism > lipid degradation > fatty acid degradation > auxiliary degradation activities > dodecenoyl-CoA isomerase (2):
Cpa.g.sc1.378, Cpa.g.sc44.86

Lipid metabolism > lipid degradation > fatty acid degradation > auxiliary degradation activities > dienoyl-CoA isomerase (1):
- Cpa.g.sc99.61

Lipid metabolism > lipid degradation > fatty acid degradation > auxiliary degradation activities > dienoyl-CoA reductase (1):
Cpa.g.sc30.144

Lipid metabolism > lipid degradation > fatty acid degradation > auxiliary degradation activities > acyl-CoA thioesterase (2):
Cpa.g.sc65.42 Cpa.g.sc65.43

Identifier: 5.7.3.5
Parent bin: Lipid metabolism > lipid degradation > fatty acid degradation
Child terms with annotated genes: Lipid metabolism > lipid degradation > fatty acid degradation > auxiliary degradation activities > dodecenoyl-CoA isomerase (2); Lipid metabolism > lipid degradation > fatty acid degradation > auxiliary degradation activities > dienoyl-CoA isomerase (1); Lipid metabolism > lipid degradation > fatty acid degradation > auxiliary degradation activities > dienoyl-CoA reductase (1); Lipid metabolism > lipid degradation > fatty acid degradation > auxiliary degradation activities > acyl-CoA thioesterase (2)
